Peptidoglycan recycling in Paraphotobacterium marinum

Class: Cell wall biogenesis. Proteins placed by automatic annotation (unreviewed entries).

Member: anhydro-N-acetylmuramic acid kinase (EC 2.7.1.170). Genes: anmK (CF386_10685, A0A220VGM3)
  1,6-anhydro-N-acetyl-beta-muramate + ATP + H2O = N-acetyl-D-muramate 6-phosphate + ADP + H(+) [RHEA:24952]
Member: N-acetylmuramic acid 6-phosphate etherase (EC 4.2.1.126). Genes: murQ (CF386_07730, A0A220VF23)
  N-acetyl-D-muramate 6-phosphate + H2O = N-acetyl-D-glucosamine 6-phosphate + (R)-lactate [RHEA:26410]
